Organism: Apostichopus japonicus. Proteins placed by automatic annotation (unreviewed entries).

Sub-pathway: isopentenyl diphosphate from (R)-mevalonate
Step 1 of 3: mevalonate kinase (EC 2.7.1.36). Genes: BSL78_08902 (A0A2G8L1R7), BSL78_02330 (A0A2G8LKH8)
  (R)-mevalonate + ATP = (R)-5-phosphomevalonate + ADP + H(+) [RHEA:17065]

Not placed at a step:
Other members. Genes: BSL78_00908 (A0A2G8LPL1)

Pathway: isopentenyl diphosphate biosynthesis via mevalonate pathway (isoprenoid biosynthesis) in Apostichopus japonicus.
